1,6-anhydro-N-acetylmuramate degradation in Ochrobactrum quorumnocens

Class: Amino-sugar metabolism. Proteins placed by automatic annotation (unreviewed entries).

Member: anhydro-N-acetylmuramic acid kinase (EC 2.7.1.170). Genes: anmK (F3W84_20895, A0A5N1JTM7)
  1,6-anhydro-N-acetyl-beta-muramate + ATP + H2O = N-acetyl-D-muramate 6-phosphate + ADP + H(+) [RHEA:24952]
